MapMan bin: Amino acid metabolism > degradation > lysine
Species: Musa acuminata
Database: MapMan bin assignment (PLAZA 5.0)
Identifier: 4.2.4
Parent bin: Amino acid metabolism > degradation
Child terms with annotated genes: Amino acid metabolism > degradation > lysine > bifunctional lysine ketoglutarate reductase and saccharopine dehydrogenase (1); Amino acid metabolism > degradation > lysine > piperideine-6-carboxylate dehydrogenase (1); Amino acid metabolism > degradation > lysine > D-2-hydroxyglutarate synthase (2); Amino acid metabolism > degradation > lysine > D-2-hydroxyglutarate dehydrogenase (1)

Amino acid metabolism > degradation > lysine > bifunctional lysine ketoglutarate reductase and saccharopine dehydrogenase (1):
Ma10_g23080

Amino acid metabolism > degradation > lysine > piperideine-6-carboxylate dehydrogenase (1):
Ma08_g24330

Amino acid metabolism > degradation > lysine > D-2-hydroxyglutarate synthase (2):
Ma07_g13240 Ma10_g00250

Amino acid metabolism > degradation > lysine > D-2-hydroxyglutarate dehydrogenase (1):
Ma04_g18280
